One subsystem of EMBL GEMs Fulvimarina manganoxydans CGMCC 1 10972, a genome-scale metabolic model of Fulvimarina manganoxydans CGMCC 1 10972: 20 reactions and 26 genes.
The model file names no subsystems; reactions are grouped by the subsystem or pathway that their identifiers have in BiGG, VMH, KEGG or MetaCyc, so a group may be only a fragment of its pathway.

1. Alcohol dehydrogenase (ethanol, NADP), EC 1.1.1.1, 1.1.1.184, 1.1.1.2
   Ethanol + NADP+ <-> Acetaldehyde + H+ + NADPH  (cytosol)
   Genes: WP_084409589.1

2. Enolase, EC 4.2.1.11
   D-Glycerate 2-phosphate <-> H2O + Phosphoenolpyruvate  (cytosol)
   Genes: WP_084409666.1

3. Pyruvate kinase, EC 2.7.1.40
   ADP + H+ + Phosphoenolpyruvate -> ATP + Pyruvate  (cytosol)
   Genes: WP_084408896.1 or WP_084409317.1

4. Fructose-bisphosphate aldolase, EC 4.1.2.13
   D-Fructose 1,6-bisphosphate <-> Dihydroxyacetone phosphate + Glyceraldehyde 3-phosphate  (cytosol)
   Genes: WP_084408154.1

5. Triose-phosphate isomerase, EC 5.3.1.1
   Dihydroxyacetone phosphate <-> Glyceraldehyde 3-phosphate  (cytosol)
   Genes: WP_084408722.1 or WP_084411515.1

6. Glyceraldehyde-3-phosphate dehydrogenase, EC 1.2.1.59
   Glyceraldehyde 3-phosphate + NAD+ + Phosphate <-> 3-Phospho-D-glyceroyl phosphate + H+ + NADH  (cytosol)
   Genes: WP_084411488.1

7. Phosphoglycerate kinase, EC 2.7.2.3
   3-Phospho-D-glycerate + ATP <-> 3-Phospho-D-glyceroyl phosphate + ADP  (cytosol)
   Genes: WP_084408722.1

8. Fructose-bisphosphatase, EC 3.1.3.11
   D-Fructose 1,6-bisphosphate + H2O -> D-Fructose 6-phosphate + Phosphate  (cytosol)
   Genes: WP_084410455.1 or WP_084410494.1 or WP_084411549.1

9. Glucose 6 phosphate isomerase, EC 5.3.1.9
   Beta D glucose 6 phosphate <-> D-Fructose 6-phosphate  (cytosol)
   Genes: WP_084410309.1

10. Glucose-6-phosphate isomerase, EC 5.3.1.9
   D-Glucose 6-phosphate <-> D-Fructose 6-phosphate  (cytosol)
   Genes: WP_084410309.1

11. Glycine-cleavage complex, EC 1.8.1.4
   NAD+ + Dihydrolipolprotein -> H+ + NADH + Lipoylprotein  (cytosol)
   Genes: WP_084410409.1

12. Hexokinase (D-glucose:ATP), EC 2.7.1.2
   ATP + D-Glucose -> ADP + D-Glucose 6-phosphate + H+  (cytosol)
   Genes: WP_084409778.1 or WP_084409801.1 or WP_084410329.1

13. PEPCK re, EC 4.1.1.32
   GTP + Oxaloacetate -> CO2 + GDP + Phosphoenolpyruvate  (cytosol)
   Genes: WP_084412833.1

14. Phosphoglycerate mutase, EC 5.4.2.12
   D-Glycerate 2-phosphate <-> 3-Phospho-D-glycerate  (cytosol)
   Genes: WP_084410226.1 or WP_084410422.1 or WP_084411532.1

15. 1,4-alpha-glucan branching enzyme (glycogen -> bglycogen), EC 2.4.1.18
   Glycogen -> Branching glycogen  (cytosol)
   Genes: WP_084408027.1

16. Glycogen phosphorylase, EC 2.4.1.1
   Branching glycogen + Phosphate -> D-Glucose 1-phosphate  (cytosol)
   Genes: WP_084410310.1

17. Glucose-1-phosphate adenylyltransferase, EC 2.7.7.27
   ATP + D-Glucose 1-phosphate + H+ -> ADPglucose + Diphosphate  (cytosol)
   Genes: WP_084410311.1 or WP_084412677.1

18. Glycogen synthase (ADPGlc), EC 2.4.1.21
   ADPglucose -> ADP + Glycogen + H+  (cytosol)
   Genes: WP_084410312.1

19. Glycogen phosphorylase
   Glycogen + Phosphate -> D-Glucose 1-phosphate  (cytosol)
   Genes: WP_084410310.1

20. Glycogen debranching enzyme (bglycogen -> glycogen), EC 2.4.1.18
   Branching glycogen -> Glycogen  (cytosol)
   Genes: WP_084409886.1

Genes: WP_084409589.1, WP_084409666.1, WP_084408154.1, WP_084410455.1, WP_084410494.1, WP_084411549.1, WP_084410309.1, WP_084411488.1, WP_084410409.1, WP_084408027.1, WP_084410310.1, WP_084410312.1, WP_084409886.1, WP_084410311.1, WP_084412677.1, WP_084409778.1, WP_084409801.1, WP_084410329.1, WP_084412833.1, WP_084408722.1, WP_084410226.1, WP_084410422.1, WP_084411532.1, WP_084408896.1, WP_084409317.1, WP_084411515.1

Subsystem: Glycolysis / Gluconeogenesis